NADH dehydrogenase in Xianfuyuplasma coldseepsis zrk13

Genome GCF_014023125.1 (Mycoplasmota); 7 of 15 orthologous groups present.

- NuoB, NADH:ubiquinone oxidoreductase 20 kD subunit (chain B) or related Fe-S oxidoreductase (COG0377; EC 7.1.1.2): G4Z02_RS09395 (WP_309544581.1, 189 aa)
  a ubiquinone + NADH + 5 H(+)(in) = a ubiquinol + NAD(+) + 4 H(+)(out)
- NuoD, NADH:ubiquinone oxidoreductase 49 kD subunit (chain D) (COG0649; EC 7.1.1.2): G4Z02_RS09385 (WP_258877762.1, 368 aa)
  a ubiquinone + NADH + 5 H(+)(in) = a ubiquinol + NAD(+) + 4 H(+)(out)
- NuoC, NADH:ubiquinone oxidoreductase 27 kD subunit (chain C) (COG0852; EC 7.1.1.2): G4Z02_RS09390 (WP_258877763.1, 192 aa)
  a ubiquinone + NADH + 5 H(+)(in) = a ubiquinol + NAD(+) + 4 H(+)(out)
- NuoG, NADH dehydrogenase/NADH:ubiquinone oxidoreductase 75 kD subunit (chain G) (COG1034; EC 7.1.1.2): G4Z02_RS01470 (WP_258878081.1, 624 aa)
  a ubiquinone + NADH + 5 H(+)(in) = a ubiquinol + NAD(+) + 4 H(+)(out)
- NuoI, Formate hydrogenlyase subunit 6/NADH:ubiquinone oxidoreductase 23 kD subunit (chain I) (COG1143; EC 7.1.1.2): G4Z02_RS00680 (WP_258877925.1, 76 aa), G4Z02_RS01145 (WP_258878017.1, 356 aa), G4Z02_RS01385 (WP_258878064.1, 1178 aa), G4Z02_RS03160 (WP_309544596.1, 712 aa), G4Z02_RS04350 (WP_258878643.1, 596 aa), G4Z02_RS09380 (WP_258877761.1, 664 aa)
  a ubiquinone + NADH + 5 H(+)(in) = a ubiquinol + NAD(+) + 4 H(+)(out)
- NuoF, NADH:ubiquinone oxidoreductase, NADH-binding 51 kD subunit (chain F) (COG1894; EC 7.1.1.2): G4Z02_RS01475 (WP_258878082.1, 117 aa), G4Z02_RS03160 (WP_309544596.1, 712 aa), G4Z02_RS04350 (WP_258878643.1, 596 aa), G4Z02_RS06960 (WP_258877289.1, 421 aa)
  a ubiquinone + NADH + 5 H(+)(in) = a ubiquinol + NAD(+) + 4 H(+)(out)
- NuoE, NADH:ubiquinone oxidoreductase 24 kD subunit (chain E) (COG1905; EC 7.1.1.2): G4Z02_RS03155 (WP_258878413.1, 169 aa), G4Z02_RS04385 (WP_258878650.1, 161 aa), G4Z02_RS06955 (WP_258877288.1, 157 aa)
  a ubiquinone + NADH + 5 H(+)(in) = a ubiquinol + NAD(+) + 4 H(+)(out)
Not found in this genome: NuoK (COG0713), NuoA (COG0838), NuoJ (COG0839), NuoH (COG1005), NuoN (COG1007), NuoM (COG1008), NuoL (COG1009), NDUFA12 (COG3761)
